LPS core biosynthesis in Megasphaera micronuciformis F0359

Class: Bacterial outer membrane biogenesis. Proteins placed by automatic annotation (unreviewed entries).

Member: D-glycero-beta-D-manno-heptose-7-phosphate kinase (EC 2.7.1.167); D-glycero-beta-D-manno-heptose 1-phosphate adenylyltransferase (EC 2.7.7.70). Genes: hldE (HMPREF9429_01639, E2ZDD0)
  D-glycero-beta-D-manno-heptose 7-phosphate + ATP = D-glycero-beta-D-manno-heptose 1,7-bisphosphate + ADP + H(+) [RHEA:27473]
  D-glycero-beta-D-manno-heptose 1-phosphate + ATP + H(+) = ADP-D-glycero-beta-D-manno-heptose + diphosphate [RHEA:27465]
Member: lipid IVA 3-deoxy-D-manno-octulosonic acid transferase (EC 2.4.99.12). Genes: waaA (HMPREF9429_00215, E2Z9V9)
  lipid IVA (E. coli) + CMP-3-deoxy-beta-D-manno-octulosonate = alpha-Kdo-(2->6)-lipid IVA (E. coli) + CMP + H(+) [RHEA:28066]
